Nucleotide excision repair - Fusarium venenatum
KEGG pathway fvn03420
Organism: Fusarium venenatum (Eukaryotes > Fungi > Ascomycetes > Sordariomycetes)
Genes are placed on KEGG's reference pathway by orthology. The organism may not use every step.
Class: Genetic Information Processing > Replication and repair

Genes:
  FVRRES_05004: uncharacterized protein [K03657; EC 5.6.2.4]
  FVRRES_02914: uncharacterized protein [K03868; EC 2.3.2.32]
  FVRRES_08696: uncharacterized protein [K10609]
  FVRRES_09010: uncharacterized protein [K10610]
  FVRRES_04971: uncharacterized protein [K10838]
  FVRRES_08992: uncharacterized protein [K10838]
  FVRRES_11506: uncharacterized protein [K10839]
  FVRRES_03470: uncharacterized protein [K10570]
  FVRRES_02962: uncharacterized protein [K10841]
  FVRRES_01145: uncharacterized protein [K03006; EC 2.7.7.6]
  FVRRES_03102: uncharacterized protein [K03010; EC 2.7.7.6]
  FVRRES_01765: uncharacterized protein [K03011]
  FVRRES_01397: uncharacterized protein [K03012]
  FVRRES_12954: uncharacterized protein [K03013]
  FVRRES_11396: uncharacterized protein [K03014]
  FVRRES_01500: uncharacterized protein [K03015]
  FVRRES_07353: uncharacterized protein [K03016]
  FVRRES_11213: uncharacterized protein [K03017]
  FVRRES_01120: uncharacterized protein [K03007]
  FVRRES_07076: uncharacterized protein [K03009]
  FVRRES_11560: uncharacterized protein [K03008]
  FVRRES_12248: uncharacterized protein [K02202; EC 2.7.11.22, 2.7.11.23]
  FVRRES_13625: uncharacterized protein [K10842]
  FVRRES_02511: uncharacterized protein [K06634]
  FVRRES_12077: uncharacterized protein [K10843; EC 5.6.2.4]
  FVRRES_07376: uncharacterized protein [K10844; EC 5.6.2.3]
  FVRRES_03387: uncharacterized protein [K10845]
  FVRRES_07395: uncharacterized protein [K03141]
  FVRRES_09585: uncharacterized protein [K03142]
  FVRRES_10233: uncharacterized protein [K03143]
  FVRRES_04876: uncharacterized protein [K03144]
  FVRRES_01131: uncharacterized protein [K10846]
  FVRRES_02001: uncharacterized protein [K10847]
  FVRRES_03547: uncharacterized protein [K07466]
  FVRRES_12988: uncharacterized protein [K10739]
  FVRRES_05286: uncharacterized protein [K10848; EC 3.1.-.-]
  FVRRES_13521: uncharacterized protein [K10849]
  FVRRES_11969: uncharacterized protein [K02327; EC 2.7.7.7]
  FVRRES_11957: uncharacterized protein [K02328]
  FVRRES_07335: uncharacterized protein [K03504]
  FVRRES_09616: uncharacterized protein [K03505]
  FVRRES_09654: uncharacterized protein [K02324; EC 2.7.7.7]
  FVRRES_03296: uncharacterized protein [K02325; EC 2.7.7.7]
  FVRRES_01321: uncharacterized protein [K04802]
  FVRRES_00475: uncharacterized protein [K10754]
  FVRRES_01487: uncharacterized protein [K10755]
  FVRRES_11995: uncharacterized protein [K10755]
  FVRRES_00477: uncharacterized protein [K10756]
  FVRRES_09611: uncharacterized protein [K10756]
  FVRRES_08773: uncharacterized protein [K10747; EC 6.5.1.1, 6.5.1.6, 6.5.1.7]
